Organism: Rhodocyclaceae bacterium Thauera-like, genome GCA_002863805.1 (Betaproteobacteria); 11 of 16 orthologous groups of one pathway present.

- RsmA, 16S rRNA A1518 and A1519 N6-dimethyltransferase RsmA/KsgA/DIM1 (COG0030; EC 2.1.1.182): B4966_12350 (AUM00859.1, 259 aa)
- RsmB, 16S rRNA C967 or C1407 C5-methylase, RsmB/RsmF family (COG0144; EC 2.1.1.176): B4966_09170 (AUM00314.1, 442 aa), B4966_15035 (AUM01324.1, 457 aa)
- RsmD, 16S rRNA G966 N2-methylase RsmD (COG0742; EC 2.1.1.171): B4966_02830 (AUL99234.1, 179 aa)
- RsmE, 16S rRNA U1498 N3-methylase RsmE (COG1385; EC 2.1.1.193): B4966_03735 (AUM01432.1, 242 aa)
- RsmG, 16S rRNA G527 N7-methylase RsmG (COG0357; EC 2.1.1.170): B4966_13910 (AUM01123.1, 219 aa)
- RmsH, 16S rRNA C1402 N4-methylase RsmH (COG0275; EC 2.1.1.199): B4966_12655 (AUM00914.1, 311 aa)
- RsmI, 16S rRNA C1402 (ribose-2'-O) methylase RsmI (COG0313; EC 2.1.1.198): B4966_05840 (AUL99732.1, 238 aa), B4966_12680 (AUM00918.1, 286 aa)
- RimM, 16S rRNA maturation factor RimM (COG0806): B4966_08380 (AUM00182.1, 168 aa)
- RsuA, 16S rRNA U516 or 23S rRNA U2605 pseudouridylate synthase RsuA (COG1187; EC 5.4.99.19): B4966_00060 (AUL98739.1, 237 aa), B4966_03950 (AUL99420.1, 205 aa), B4966_07945 (AUM00101.1, 288 aa), B4966_13280 (AUM01013.1, 287 aa)
- YbeY, 16S rRNA maturation RNase YbeY (COG0319): B4966_11800 (AUM00776.1, 250 aa)
- RlmE, 16S rRNA U1369 methylase RlmE/FtsJ (COG0293): B4966_04500 (AUL99513.1, 205 aa)
Not found in this genome: RsmC (COG2813), IMP4 (COG2136), Nop10 (COG2260), Tsr3 (COG2042), GAR1 (COG3277)

Pathway or system: 16S rRNA modification.
